A KEGG organism pathway
Organism: Sporomusa silvacetica (Prokaryotes > Bacteria > other Bacillota > Sporomusa)
Genes are placed on KEGG's reference pathway by orthology. The organism may not use every step.
Only part of this genome's gene assignments is listed here.

Reactions
- L-Tyrosine <=> 3-(4-Hydroxyphenyl)pyruvate. L-Tyrosine + 2-Oxoglutarate <=> 3-(4-Hydroxyphenyl)pyruvate + L-Glutamate (R00734, EC 2.6.1.1, 2.6.1.9). Catalysed by histidinol-phosphate aminotransferase: hisC_3 (SPSIL_037260); aspartate aminotransferase: aspC_1 (SPSIL_035090).
- Prephenate => 3-(4-Hydroxyphenyl)pyruvate. Prephenate + NAD+ <=> 3-(4-Hydroxyphenyl)pyruvate + CO2 + NADH + H+ (R01728, EC 1.3.1.12). Catalysed by prephenate dehydrogenase: tyrC (SPSIL_031700).

This pathway is Novobiocin biosynthesis - Sporomusa silvacetica.
KEGG pathway ssid00401
Class: Metabolism > Biosynthesis of other secondary metabolites
